Organism: Asparagus officinalis
Source: MapMan bin assignment (PLAZA 5.0)

Genes assigned to this bin (1):
- evm.TU.AsparagusV1_03.2447.V1.1

MapMan bin: Protein translocation > endoplasmic reticulum > co-translational insertion system > SRP (signal recognition particle) complex > component SRP68
Identifier: 23.3.1.1.6
Parent bin: Protein translocation > endoplasmic reticulum > co-translational insertion system > SRP (signal recognition particle) complex
